# Pentose and glucuronate interconversions - Capnocytophaga ochracea
KEGG pathway coc00040
Organism: Capnocytophaga ochracea (Prokaryotes > Bacteria > Bacteroidota > Capnocytophaga)
Derived from the reference map by orthology, which does not show that the pathway is active here.
Only part of this genome's gene assignments is listed here.
Class: Metabolism > Carbohydrate metabolism

Reactions
* UDP-glucose <=> UDP-glucuronate. UDP-glucose + H2O + 2 NAD+ <=> UDP-glucuronate + 2 NADH + 2 H+ (R00286, EC 1.1.1.22). Catalysed by UDPglucose 6-dehydrogenase: Coch_0712.
* D-Ribulose 5-phosphate <=> D-Xylulose 5-phosphate (R01529, EC 5.1.3.1). Catalysed by ribulose-phosphate 3-epimerase: Coch_0333.
